# Teichoic acid biosynthesis - Mycolicibacterium vanbaalenii
KEGG pathway mva00552
Organism: Mycolicibacterium vanbaalenii (Prokaryotes > Bacteria > Actinomycetota > Mycolicibacterium)
Projected from a reference pathway through KEGG orthologs, so not all of it need apply to this organism.
Class: Metabolism > Glycan biosynthesis and metabolism

## Reactions
- di-trans,poly-cis-Undecaprenyl diphosphate => di-trans,poly-cis-Undecaprenyl phosphate. di-trans,poly-cis-Undecaprenyl diphosphate + H2O <=> di-trans,poly-cis-Undecaprenyl phosphate + Orthophosphate (R05627, EC 3.6.1.27). Catalysed by undecaprenyl-diphosphatase: Mvan_3483.
- UDP-N-acetyl-D-glucosamine + di-trans,poly-cis-Undecaprenyl phosphate => N-Acetyl-alpha-D-glucosaminyl-diphospho-ditrans,octacis-undecaprenol. UDP-N-acetyl-D-glucosamine + di-trans,poly-cis-Undecaprenyl phosphate <=> N-Acetyl-alpha-D-glucosaminyl-diphospho-ditrans,octacis-undecaprenol + UMP (R12859, EC 2.7.8.33). Catalysed by UDP-GlcNAc:undecaprenyl-phosphate/decaprenyl-phosphate GlcNAc-1-phosphate transferase: Mvan_4336.
